Molybdopterin biosynthesis in Thermoleptolyngbya sichuanensis A183

Class: Cofactor biosynthesis. Proteins placed by automatic annotation (unreviewed entries).

Member: molybdopterin molybdotransferase (EC 2.10.1.1). Genes: HPC62_00835 (A0A6M8B865)
  adenylyl-molybdopterin + molybdate = Mo-molybdopterin + AMP + H(+) [RHEA:35047]
Member: GTP 3',8-cyclase (EC 4.1.99.22). Genes: moaA (HPC62_01330, A0A6M8B8Y7)
  GTP + AH2 + S-adenosyl-L-methionine = (8S)-3',8-cyclo-7,8-dihydroguanosine 5'-triphosphate + 5'-deoxyadenosine + L-methionine + A + H(+) [RHEA:49576]
Member: cyclic pyranopterin monophosphate synthase (EC 4.6.1.17). Genes: moaC (HPC62_08335, A0A6M8B4L6)
  (8S)-3',8-cyclo-7,8-dihydroguanosine 5'-triphosphate = cyclic pyranopterin phosphate + diphosphate [RHEA:49580]
Other members. Genes: HPC62_12500 (A0A6M8B8U0), HPC62_14835 (A0A6M8BB71)
